Pathway: Valine, leucine and isoleucine biosynthesis - Lautropia mirabilis
KEGG pathway lmir00290
Organism: Lautropia mirabilis (Prokaryotes > Bacteria > Betaproteobacteria > Lautropia)
The steps and any description are KEGG's general ones. This genome's genes are matched to them by orthology.
Only part of this genome's gene assignments is listed here.
Class: Metabolism > Amino acid metabolism

## Valine/isoleucine biosynthesis, pyruvate => valine / 2-oxobutanoate => isoleucine (module M00019, complete in this genome)
1. Pyruvate => (S)-2-Acetolactate. (S)-2-Acetolactate + CO2 <=> 2 Pyruvate (R00226, EC 2.2.1.6). Catalysed by acetolactate synthase I/II/III large subunit: ilvI (NCTC12852_02134); acetolactate synthase I/III small subunit: ilvH (NCTC12852_02133).
2. (S)-2-Acetolactate <=> 3-Hydroxy-3-methyl-2-oxobutanoic acid (R05071, EC 1.1.1.86). Catalysed by ketol-acid reductoisomerase: ilvC (NCTC12852_02132).
3. 3-Hydroxy-3-methyl-2-oxobutanoic acid <=> (R)-2,3-Dihydroxy-3-methylbutanoate. (R)-2,3-Dihydroxy-3-methylbutanoate + NADP+ <=> 3-Hydroxy-3-methyl-2-oxobutanoic acid + NADPH + H+ (R04440, EC 1.1.1.86). Catalysed by ketol-acid reductoisomerase: ilvC.
Alternative to steps 2-3: (S)-2-Acetolactate => (R)-2,3-Dihydroxy-3-methylbutanoate. (R)-2,3-Dihydroxy-3-methylbutanoate + NADP+ <=> (S)-2-Acetolactate + NADPH + H+ (R04439, EC 1.1.1.86). Catalysed by ketol-acid reductoisomerase: ilvC.
4. (R)-2,3-Dihydroxy-3-methylbutanoate => 3-Methyl-2-oxobutanoic acid. (R)-2,3-Dihydroxy-3-methylbutanoate <=> 3-Methyl-2-oxobutanoic acid + H2O (R04441, EC 4.2.1.9). Catalysed by dihydroxy-acid dehydratase: ilvD (NCTC12852_01369).
5. 3-Methyl-2-oxobutanoic acid => L-Valine. L-Valine + 2-Oxoglutarate <=> 3-Methyl-2-oxobutanoic acid + L-Glutamate (R01214, EC 2.6.1.42). Catalysed by branched-chain amino acid aminotransferase: ilvE (NCTC12852_00950).
6. New starting compound: 2-Oxobutanoate => (S)-2-Aceto-2-hydroxybutanoate. Pyruvate + 2-Oxobutanoate <=> (S)-2-Aceto-2-hydroxybutanoate + CO2 (R08648, EC 2.2.1.6). Catalysed by acetolactate synthase I/II/III large subunit: ilvI; acetolactate synthase I/III small subunit: ilvH.
7. (S)-2-Aceto-2-hydroxybutanoate <=> (R)-3-Hydroxy-3-methyl-2-oxopentanoate (R05069, EC 1.1.1.86). Catalysed by ketol-acid reductoisomerase: ilvC.
8. (R)-3-Hydroxy-3-methyl-2-oxopentanoate <=> (R)-2,3-Dihydroxy-3-methylpentanoate. (R)-2,3-Dihydroxy-3-methylpentanoate + NADP+ <=> (R)-3-Hydroxy-3-methyl-2-oxopentanoate + NADPH + H+ (R05068, EC 1.1.1.86). Catalysed by ketol-acid reductoisomerase: ilvC.
9. (R)-2,3-Dihydroxy-3-methylpentanoate => (S)-3-Methyl-2-oxopentanoic acid. (R)-2,3-Dihydroxy-3-methylpentanoate <=> (S)-3-Methyl-2-oxopentanoic acid + H2O (R05070, EC 4.2.1.9). Catalysed by dihydroxy-acid dehydratase: ilvD.
10. (S)-3-Methyl-2-oxopentanoic acid => L-Isoleucine. L-Isoleucine + 2-Oxoglutarate <=> (S)-3-Methyl-2-oxopentanoic acid + L-Glutamate (R02199, EC 2.6.1.42). Catalysed by branched-chain amino acid aminotransferase: ilvE.

## Leucine biosynthesis, 2-oxoisovalerate => 2-oxoisocaproate (module M00432, complete in this genome)
1. 3-Methyl-2-oxobutanoic acid + Acetyl-CoA => alpha-Isopropylmalate. alpha-Isopropylmalate + CoA <=> Acetyl-CoA + 3-Methyl-2-oxobutanoic acid + H2O (R01213, EC 2.3.3.13). Catalysed by 2-isopropylmalate synthase: leuA (NCTC12852_00669).
2. alpha-Isopropylmalate <=> (2R,3S)-3-Isopropylmalate. alpha-Isopropylmalate <=> 2-Isopropylmaleate + H2O (R03968, EC 4.2.1.33). Catalysed by 3-isopropylmalate/(R)-2-methylmalate dehydratase large subunit: leuC (NCTC12852_01508); 3-isopropylmalate/(R)-2-methylmalate dehydratase small subunit: leuD1 (NCTC12852_01509). Then: (2R,3S)-3-Isopropylmalate <=> 2-Isopropylmaleate + H2O (R04001, EC 4.2.1.33). Catalysed by 3-isopropylmalate/(R)-2-methylmalate dehydratase large subunit: leuC; 3-isopropylmalate/(R)-2-methylmalate dehydratase small subunit: leuD1.
3. (2R,3S)-3-Isopropylmalate => 4-Methyl-2-oxopentanoate. (2R,3S)-3-Isopropylmalate + NAD+ <=> (2S)-2-Isopropyl-3-oxosuccinate + NADH + H+ (R04426, EC 1.1.1.85). Catalysed by 3-isopropylmalate dehydrogenase: leuB (NCTC12852_01510). Then: 4-Methyl-2-oxopentanoate + CO2 <=> (2S)-2-Isopropyl-3-oxosuccinate (R01652). Non-enzymatic.

## Isoleucine biosynthesis, pyruvate => 2-oxobutanoate (module M00535, partly present)
1. Pyruvate => (R)-2-Methylmalate. Reaction R07399.
2. (R)-2-Methylmalate => 2-Methylmaleate. (R)-2-Methylmalate <=> 2-Methylmaleate + H2O (R03896, EC 4.2.1.35). Catalysed by 3-isopropylmalate/(R)-2-methylmalate dehydratase large subunit: leuC; 3-isopropylmalate/(R)-2-methylmalate dehydratase small subunit: leuD1.
3. 2-Methylmaleate => D-erythro-3-Methylmalate. 2-Methylmaleate + H2O <=> D-erythro-3-Methylmalate (R03898, EC 4.2.1.35). Catalysed by 3-isopropylmalate/(R)-2-methylmalate dehydratase large subunit: leuC; 3-isopropylmalate/(R)-2-methylmalate dehydratase small subunit: leuD1.
4. D-erythro-3-Methylmalate => 2-Oxobutanoate. 2-Oxobutanoate + CO2 + NADH + H+ <=> D-erythro-3-Methylmalate + NAD+ (R00994, EC 1.1.1.85). Catalysed by 3-isopropylmalate dehydrogenase: leuB.

## Further reactions
L-Threonine => 2-Oxobutanoate. L-Threonine <=> 2-Oxobutanoate + Ammonia (R00996, EC 4.3.1.19). Catalysed by threonine dehydratase: ilvA (NCTC12852_00101).
3-Methyl-2-oxobutanoic acid <=> L-Valine. L-Valine + Pyruvate <=> 3-Methyl-2-oxobutanoic acid + L-Alanine (R01215, EC 2.6.1.66). Catalysed by alanine-synthesizing transaminase: NCTC12852_02166.
L-Leucine <=> 4-Methyl-2-oxopentanoate. L-Leucine + 2-Oxoglutarate <=> 4-Methyl-2-oxopentanoate + L-Glutamate (R01090, EC 2.6.1.42). Catalysed by branched-chain amino acid aminotransferase: ilvE.

## Modules complete in this genome
Valine/isoleucine biosynthesis, pyruvate => valine / 2-oxobutanoate => isoleucine (M00019)
Isoleucine biosynthesis, threonine => 2-oxobutanoate => isoleucine (M00570)
Leucine biosynthesis, 2-oxoisovalerate => 2-oxoisocaproate (M00432)
